Organism: Leucobacter chromiiresistens. Proteins placed by automatic annotation (unreviewed entries).

Sub-pathway: AMP from IMP
Step 1 of 2: adenylosuccinate synthase (EC 6.3.4.4). Genes: purA (NS354_06730, A0A147ENV8)
  IMP + L-aspartate + GTP = N(6)-(1,2-dicarboxyethyl)-AMP + GDP + phosphate + 2 H(+) [RHEA:15753]
Step 2 of 2: adenylosuccinate lyase (EC 4.3.2.2). Genes: NS354_01670 (A0A147ERK4)
  (2S)-2-[5-amino-1-(5-phospho-beta-D-ribosyl)imidazole-4-carboxamido]succinate = 5-amino-1-(5-phospho-beta-D-ribosyl)imidazole-4-carboxamide + fumarate [RHEA:23920]
  N(6)-(1,2-dicarboxyethyl)-AMP = fumarate + AMP [RHEA:16853]

Pathway: AMP biosynthesis via de novo pathway (purine metabolism) in Leucobacter chromiiresistens.
